A KEGG organism pathway
Organism: Xanthomonas translucens pv. undulosa (Prokaryotes > Bacteria > other Gammaproteobacteria > Xanthomonas)
Genes are placed on KEGG's reference pathway by orthology. The organism may not use every step.

[Reactions]
* 3-Hydroxy-3-(4-methylpent-3-en-1-yl)glutaryl-CoA => 7-Methyl-3-oxo-6-octenoyl-CoA. 3-Hydroxy-3-(4-methylpent-3-en-1-yl)glutaryl-CoA <=> 7-Methyl-3-oxo-6-octenoyl-CoA + Acetate (R08090, EC 4.1.3.4). Catalysed by hydroxymethylglutaryl-CoA lyase: FD63_07905.
* 7-Methyl-3-oxo-6-octenoyl-CoA => 5-Methylhex-4-enoyl-CoA. 7-Methyl-3-oxo-6-octenoyl-CoA + CoA <=> 5-Methylhex-4-enoyl-CoA + Acetyl-CoA (R08091, EC 2.3.1.16). Catalysed by acetyl-CoA acyltransferase: FD63_09435.
* (2E)-5-Methylhexa-2,4-dienoyl-CoA => 3-Hydroxy-5-methylhex-4-enoyl-CoA. (2E)-5-Methylhexa-2,4-dienoyl-CoA + H2O <=> 3-Hydroxy-5-methylhex-4-enoyl-CoA (R08093, EC 4.2.1.17). Catalysed by 3-hydroxyacyl-CoA dehydrogenase / enoyl-CoA hydratase / 3-hydroxybutyryl-CoA epimerase: FD63_05805.
* 3-Hydroxy-5-methylhex-4-enoyl-CoA => 5-Methyl-3-oxo-4-hexenoyl-CoA. 3-Hydroxy-5-methylhex-4-enoyl-CoA + NAD+ <=> 5-Methyl-3-oxo-4-hexenoyl-CoA + NADH + H+ (R08094, EC 1.1.1.35). Catalysed by 3-hydroxyacyl-CoA dehydrogenase / enoyl-CoA hydratase / 3-hydroxybutyryl-CoA epimerase: FD63_05805.
* 5-Methyl-3-oxo-4-hexenoyl-CoA => 3-Methylcrotonyl-CoA. 5-Methyl-3-oxo-4-hexenoyl-CoA + CoA <=> 3-Methylcrotonyl-CoA + Acetyl-CoA (R08095, EC 2.3.1.16). Catalysed by acetyl-CoA acyltransferase: FD63_09435.
* cis-2-Methyl-5-isopropylhexa-2,5-dienoyl-CoA => 3-Hydroxy-2,6-dimethyl-5-methylene-heptanoyl-CoA. cis-2-Methyl-5-isopropylhexa-2,5-dienoyl-CoA + H2O <=> 3-Hydroxy-2,6-dimethyl-5-methylene-heptanoyl-CoA (R06411, EC 4.2.1.17). Catalysed by 3-hydroxyacyl-CoA dehydrogenase / enoyl-CoA hydratase / 3-hydroxybutyryl-CoA epimerase: FD63_05805.
* trans-2-Methyl-5-isopropylhexa-2,5-dienoyl-CoA => 3-Hydroxy-2,6-dimethyl-5-methylene-heptanoyl-CoA. trans-2-Methyl-5-isopropylhexa-2,5-dienoyl-CoA + H2O <=> 3-Hydroxy-2,6-dimethyl-5-methylene-heptanoyl-CoA (R06412, EC 4.2.1.17). Catalysed by 3-hydroxyacyl-CoA dehydrogenase / enoyl-CoA hydratase / 3-hydroxybutyryl-CoA epimerase: FD63_05805.
* Links (R)-(+)-Citronellal and Citronellate. (R)-(+)-Citronellal + NAD+ + H2O <=> Citronellate + NADH + H+ (R08087, EC 1.2.1.-). Catalysed by citronellol/citronellal dehydrogenase: FD63_15235.
* Links (S)-(-)-Citronellal and Citronellate. (S)-(-)-Citronellal + NAD+ + H2O <=> Citronellate + NADH + H+ (R08096, EC 1.2.1.-). Catalysed by citronellol/citronellal dehydrogenase: FD63_15235.
* Links beta-Citronellol and (R)-(+)-Citronellal. beta-Citronellol + NAD+ <=> (R)-(+)-Citronellal + NADH + H+ (R10125, EC 1.1.1.-). Catalysed by citronellol/citronellal dehydrogenase: FD63_15235.
* Links (-)-Citronellol and (S)-(-)-Citronellal. (-)-Citronellol + NAD+ <=> (S)-(-)-Citronellal + NADH + H+ (R10126, EC 1.1.1.-). Catalysed by citronellol/citronellal dehydrogenase: FD63_15235.

Name of this pathway: Pinene, camphor and geraniol degradation - Xanthomonas translucens pv. undulosa
KEGG pathway xtn00907
Class: Metabolism > Metabolism of terpenoids and polyketides
